EMBL GEMs Nitrosospira multiformis ATCC 25196: Exchange and demand reactions
Organism: Nitrosospira multiformis ATCC 25196
108 reactions.

Boundary reactions, extracellular space, both ways: D-Glucose; H2O; H+; L-Leucine; 3-Methylbutanoic acid; 4-Aminobenzoate; Chloride; Dextrin; Acetaldehyde; Acetate; Phosphate; Ammonium; D-Alanyl-D-alanine; L-Arginine; Allantoin; Cys-Gly; N-Acetyl-D-glucosamine(anhydrous)N-Acetylmuramic acid; Fe3+; L-Lysine; Ornithine; L-Aspartate; Potassium; Methanol; Butyrate (n-C4:0); Benzyl alcohol; Benzoate; Calcium; 1,5-Diaminopentane; Choline sulfate; Citrate; Magnesium; Mn2+; Co2+; Zinc; Formate; CO2; Coenzyme A; Core oligosaccharide lipid A; Cu2+; Cu+; O2; L-Cystathionine; L-Glutamate; Dodecanoate (n-C12:0); Phosphoethanolamine KDO(2)-lipid (A); Hexadecanoate (n-C16:0); Hexadecenoate (n-C16:1); Octadecanoate (n-C18:0); Octadecenoate (n-C18:1); Tetradecanoate (n-C14:0); Ethanolamine; Ethanol; H2; Formaldehyde; Fe2+; Enterochelin; Fe-enterobactin; Folate; Sn-Glycero-3-phosphoethanolamine; D-Gluconate; D-Glucarate; D-Glucuronate; Glycine betaine; Glycerol; Guanine; Hydrogen sulfide; 4-Hydroxyphenylacetate; Hypoxanthine; Hexanoate (n-C6:0); Isobutyrate; L-Isoleucine; Myo-Inositol; Lactose; Maltoheptaose; Molybdate; Nitrite; Nitrate; Undecaprenyl diphosphate galactose-rhamnose-mannose-abequose-acetyl; Phenylacetic acid; (R)-Pantothenate; Propionate (n-C3:0); Phenylpropanoate; L-Prolinylglycine; Putrescine; Pyruvate; Sulfate; L-Valine; Spermidine; Urea; Salmochelin-S4-Fe-III; Salmochelin-S4; Sulfite; Sulfur; Thymine; Trimethylamine; Trimethylamine N-oxide; Toluene; Thiosulfate; Tetradecenoate (n-C14:1); Xanthosine.
Boundary reactions, cytosol, leaves the system: 2-Octaprenyl-6-hydroxyphenol; P-Cresol; 4-Hydroxy-benzyl alcohol; 5'-deoxyribose; Heme O; Lipoate (protein bound); Molybdate; Siroheme.